TRNA-queuosine biosynthesis in Paramuribaculum intestinale

Class: tRNA modification. Proteins placed by automatic annotation (unreviewed entries).

Member: preQ1 synthase (EC 1.7.1.13). Genes: queF (C5O25_06620, A0A2V1IZ18)
  7-aminomethyl-7-carbaguanine + 2 NADP(+) = 7-cyano-7-carbaguanine + 2 NADPH + 3 H(+) [RHEA:13409]
Member: tRNA-guanosine(34) preQ1 transglycosylase (EC 2.4.2.29). Genes: tgt (C5O25_00480, A0A2V1IXH2)
  7-aminomethyl-7-carbaguanine + guanosine(34) in tRNA = 7-aminomethyl-7-carbaguanosine(34) in tRNA + guanine [RHEA:24104]
Member: S-adenosylmethionine:tRNA ribosyltransferase-isomerase (EC 2.4.99.17). Genes: queA (C5O25_02090, A0A2V1J0S2), queA (C5O25_00645, A0A2V1J3C1)
  7-aminomethyl-7-carbaguanosine(34) in tRNA + S-adenosyl-L-methionine = epoxyqueuosine(34) in tRNA + adenine + L-methionine + 2 H(+) [RHEA:32155]
